AGORA2 Enterorhabdus mucosicola DSM 19490: Fatty acid oxidation
Organism: Enterorhabdus mucosicola DSM 19490
3 reactions and 4 genes.

1. Acetyl Coenzyme A Acp Transacylase, EC 2.3.1.38
   acyl carrier protein + Acetyl-CoA <=> Acetyl-ACP + CoA  (cytosol)
   Genes: G503_RS0104710 and G503_RS0104690

2. crotonobetainyl-CoA: carnitine CoA transferase, EC 2.8.3.21
   L-Carnitine + crotonobetainyl-CoA <=> L-Carnitinyl-CoA + crotonobetaine  (cytosol)
   Genes: G503_RS0107315

3. Malonyl Coenzyme A-Acp Transacylase, EC 2.3.1.85
   acyl carrier protein + Malonyl-CoA <=> CoA + Malonyl-[acyl-carrier protein]  (cytosol)
   Genes: G503_RS0104700

Genes: G503_RS0104710, G503_RS0104690, G503_RS0107315, G503_RS0104700